Pyrimidine biosynthesis in Aquincola tertiaricarbonis RN12

Genome GCF_023573145.1 (Betaproteobacteria); 10 of 10 orthologous groups present.

- PyrB, Asparta (COG0540; Hte carbamoyltransferase, catalytic subunit): MW290_RS27650 (WP_250197572.1, 317 aa)
- PyrC, Dihydroorotase (COG0418; EC 3.5.2.3): MW290_RS16145 (WP_250198741.1, 355 aa)
- AllB, Dihydroorotase (COG0044; EC 3.5.2.3): MW290_RS00560 (WP_250195416.1, 471 aa), MW290_RS21245 (WP_250199663.1, 500 aa), MW290_RS27645 (WP_250197571.1, 439 aa)
- PyrD, Dihydroorotate dehydrogenase (COG0167; EC 1.3.5.2): MW290_RS02000 (WP_250195652.1, 352 aa)
- PyrE, Orotate phosphoribosyltransferase (COG0461; EC 2.4.2.10): MW290_RS15365 (WP_250198595.1, 225 aa)
- PyrF, Orotidine-5'-phosphate decarboxylase (COG0284; EC 4.1.1.23): MW290_RS15465 (WP_250198619.1, 275 aa)
- Adk, Adenylate kinase (COG0563; EC 2.7.4.3): MW290_RS23115 (WP_250199997.1, 217 aa)
- PyrH, Uridylate kinase (COG0528; EC 2.7.4.22): MW290_RS24200 (WP_250196904.1, 236 aa)
- Ndk, Nucleoside diphosphate kinase (COG0105; EC 2.7.4.6): MW290_RS24310 (WP_046111464.1, 141 aa)
- PyrG, CTP synthase (UTP-ammonia lyase) (COG0504; EC 6.3.4.2): MW290_RS22435 (WP_250199875.1, 555 aa)
